Pathway: beta-Lactam resistance - Bibersteinia trehalosi USDA-ARS-USMARC-189
KEGG pathway btrh01501
Organism: Bibersteinia trehalosi USDA-ARS-USMARC-189 (Prokaryotes > Bacteria > other Gammaproteobacteria > Bibersteinia)
The steps and any description are KEGG's general ones. This genome's genes are matched to them by orthology.
Class: Human Diseases > Drug resistance: antimicrobial

Interactions and regulation (reference wiring, genes placed by orthology):
- Key: -> activation, -| inhibition, => induced expression, =| repressed expression, --- binding, -+- dissociation, ..> indirect effect, -/- lost interaction, ... state change.
- F543_11880 [acrR] =| F543_11900 [acrA]; F543_11910 [acrB]
- F543_22910 [penP] -| beta-Lactam antibiotics
- beta-Lactam antibiotics -| F543_5170 [mrcA]; F543_40 [mrdA]; F543_18290 [ftsI]; the complex of F543_11910 [acrB] + F543_11900 [acrA]
- beta-Lactam antibiotics -> F543_17600 [ampG]; F543_8320 [oppA] group (F543_8320 [oppA], F543_8330 [oppB], F543_8340 [oppC], F543_8350 [oppF]) (indirect effect)
- F543_8320 [oppA] group -> F543_15290 [nagZ] (indirect effect)
- F543_17600 [ampG] -> F543_15290 [nagZ] (indirect effect)

Genes:
- F543_17600: AmpG-related permease [K08218]
- F543_15290: Beta-hexosaminidase [K01207; EC 3.2.1.52]
- F543_8320: Periplasmic oligopeptide-binding protein [K15580]
- F543_8330: ABC-type oligopeptide transport system [K15581]
- F543_8340: Binding-protein-dependent transport system inner membrane component [K15582]
- F543_8350: ABC transporter, ATP-binding protein [K10823, K15583]
- F543_22910: Beta-lactamase ROB-1 [K17836; EC 3.5.2.6]
- F543_11880: Transcriptional regulator acrR protein [K18136]
- F543_11900: Membrane-fusion protein [K03585]
- F543_11910: Acriflavine resistance protein [K18138]
- F543_5170: Penicillin-binding protein 1A [K05366; EC 2.4.99.28, 3.4.16.4]
- F543_40: Penicillin-binding protein 2 [K05515; EC 3.4.16.4]
- F543_18290: Penicillin-binding protein 3 [K03587; EC 3.4.16.4]
